EMBL GEMs Legionella shakespearei DSM 23087: Lipopolysaccharide Biosynthesis / Recycling
Organism: Legionella shakespearei DSM 23087
17 reactions and 17 genes.
The model file names no subsystems; reactions are grouped by the subsystem or pathway that their identifiers have in BiGG, VMH, KEGG or MetaCyc, so a group may be only a fragment of its pathway.

reaction | equation | compartment | EC | gene rule | PMID
KDOPS: 3-deoxy -D-manno-octulosonic -acid 8-phosphate synthase | D-Arabinose 5-phosphate + H2O + Phosphoenolpyruvate -> 3-Deoxy-D-manno-octulosonate 8-phosphate + Phosphate | cytosol | 2.5.1.55 | WP_018577026.1 | -
KDOPP: 3-deoxy-manno-octulosonate-8-phosphatase | H2O + 3-Deoxy-D-manno-octulosonate 8-phosphate -> 3-Deoxy-D-manno-2-octulosonate + Phosphate | cytosol | 3.1.3.45 | WP_018577527.1 | -
KDOCT2: 3-deoxy-manno-octulosonate cytidylyltransferase | CTP + 3-Deoxy-D-manno-2-octulosonate -> CMP-3-deoxy-D-manno-octulosonate + Diphosphate | cytosol | 2.7.7.38 | WP_018575801.1 | -
MOAT: 3-deoxy-D-manno-octulosonic acid transferase | CMP-3-deoxy-D-manno-octulosonate + 2,3,2'3'-Tetrakis(beta-hydroxymyristoyl)-D-glucosaminyl-1,6-beta-D-glucosamine 1,4'-bisphosphate -> CMP + H+ + KDO-lipid IV(A) | cytosol | 2.4.99.12 | WP_018577177.1 | -
MOAT2: 3-deoxy-D-manno-octulosonic acid transferase | CMP-3-deoxy-D-manno-octulosonate + KDO-lipid IV(A) -> CMP + H+ + KDO(2)-lipid IV(A) | cytosol | 2.4.99.13 | WP_018577177.1 | -
EDTXS1: Endotoxin Synthesis (lauroyl transferase) | Dodecanoyl-ACP (n-C12:0ACP) + KDO(2)-lipid IV(A) -> Acyl carrier protein + KDO(2)-lipid IV(A) with laurate | cytosol | 2.3.1.241 | WP_018577142.1 | -
UAGAAT: UDP-N-acetylglucosamine acyltransferase | (R)-3-Hydroxytetradecanoyl-[acyl-carrier protein] + UDP-N-acetyl-D-glucosamine <-> Acyl carrier protein + UDP-3-O-(3-hydroxytetradecanoyl)-N-acetylglucosamine | cytosol | 2.3.1.129 | WP_018576831.1 or (WP_018576556.1 and WP_018576831.1) | -
UHGADA: UDP-3-O-acetylglucosamine deacetylase | H2O + UDP-3-O-(3-hydroxytetradecanoyl)-N-acetylglucosamine -> Acetate + UDP-3-O-(3-hydroxytetradecanoyl)-D-glucosamine | cytosol | 3.5.1.108 | WP_018578470.1 | -
U23GAAT: UDP-3-O-(3-hydroxymyristoyl)glucosamine acyltransferase | (R)-3-Hydroxytetradecanoyl-[acyl-carrier protein] + UDP-3-O-(3-hydroxytetradecanoyl)-D-glucosamine -> Acyl carrier protein + H+ + UDP-2,3-bis(3-hydroxytetradecanoyl)glucosamine | cytosol | 2.3.1.191 | WP_018577897.1 or WP_026253901.1 | -
LPADSS: Lipid A disaccaride synthase | 2,3-Bis(3-hydroxytetradecanoyl)-beta-D-glucosaminyl 1-phosphate + UDP-2,3-bis(3-hydroxytetradecanoyl)glucosamine -> H+ + Lipid A Disaccharide + UDP | cytosol | 2.4.1.182 | WP_018576868.1 or WP_018578403.1 | -
TDSK: Tetraacyldisaccharide 4'kinase | ATP + Lipid A Disaccharide -> ADP + H+ + 2,3,2'3'-Tetrakis(beta-hydroxymyristoyl)-D-glucosaminyl-1,6-beta-D-glucosamine 1,4'-bisphosphate | cytosol | 2.7.1.130 | WP_018575923.1 | -
USHD: UDP-sugar hydrolase | H2O + UDP-2,3-bis(3-hydroxytetradecanoyl)glucosamine -> 2 H+ + 2,3-Bis(3-hydroxytetradecanoyl)-beta-D-glucosaminyl 1-phosphate + UMP | cytosol | 3.6.1.54 | WP_018578242.1 | -
EDTXS2: Endotoxin Synthesis (myristoyl transferase) | KDO(2)-lipid IV(A) with laurate + Myristoyl-ACP (n-C14:0ACP) -> Acyl carrier protein + KDO(2)-lipid (A) | cytosol | 2.3.1.243 | - | -
LIPAabcpp: Lipid A transport via ABC system (periplasm) | ATP [cytosol] + H2O [cytosol] + KDO(2)-lipid (A) [cytosol] -> ADP [cytosol] + H+ [cytosol] + Phosphate [cytosol] + KDO(2)-lipid (A) [periplasm] | several | - | WP_018575922.1 or WP_018576943.1 | -
LIPAtex: Lipid A transport via vector (periplasm to extracellular) | KDO(2)-lipid (A) [periplasm] -> KDO(2)-lipid (A) [extracellular space] | several | - | - | -
LIPAHTex: Lipid A:hexadecanoate transferase (n-C16:0) (extracellular membrane) | H+ + Hexadecanoate (n-C16:0) + KDO(2)-lipid (A) -> H2O + Hepta-acylated KDO(2)-lipid (A) | extracellular space | - | WP_018577782.1 | -
LIPAHT2ex: Core oligosaccharide lipid A:hexadecanoate transferase (n-C16:0) (extracellular membrane) | Core oligosaccharide lipid A + H+ + Hexadecanoate (n-C16:0) -> H2O + Hepta-acylated core oligosaccharide lipid A (E. coli) | extracellular space | - | WP_018577782.1 | -

Genes: WP_018577142.1, WP_018575801.1, WP_018577527.1, WP_018577026.1, WP_018575922.1, WP_018576943.1, WP_018577782.1, WP_018576868.1, WP_018578403.1, WP_018577177.1, WP_018575923.1, WP_018577897.1, WP_026253901.1, WP_018576831.1, WP_018576556.1, WP_018578470.1, WP_018578242.1